MapMan bin: Cell cycle organisation > cytokinesis > preprophase microtubule organization > TON1-TRM-PP2A (TTP) preprophase band formation complex > scaffolding component PP2A-phosphatase
Species: Zostera marina
Database: MapMan bin assignment (PLAZA 5.0)
Identifier: 13.4.1.2.4
Parent bin: Cell cycle organisation > cytokinesis > preprophase microtubule organization > TON1-TRM-PP2A (TTP) preprophase band formation complex

Genes assigned to this bin (4):
Zosma03g18350, Zosma03g02740, Zosma03g04020, Zosma03g25490
